1,6-anhydro-N-acetylmuramate degradation in Bremerella volcania

Class: Amino-sugar metabolism. Proteins placed by automatic annotation (unreviewed entries).

Member: anhydro-N-acetylmuramic acid kinase (EC 2.7.1.170). Genes: anmK_1 (Pan97_26550, A0A518C8S2)
  1,6-anhydro-N-acetyl-beta-muramate + ATP + H2O = N-acetyl-D-muramate 6-phosphate + ADP + H(+) [RHEA:24952]
